A KEGG organism pathway
Organism: Escherichia fergusonii (Prokaryotes > Bacteria > Enterobacteria > Escherichia)
The steps and any description are KEGG's general ones. This genome's genes are matched to them by orthology.

## Reaction sequence 1 (genes listed for only part of it)
1) GTP => Formamidopyrimidine nucleoside triphosphate. GTP + H2O <=> Formamidopyrimidine nucleoside triphosphate (R00428, EC 3.5.4.16). Catalysed by GTP cyclohydrolase IA: folE (EFER_2238).
2) Formamidopyrimidine nucleoside triphosphate => 2,5-Diaminopyrimidine nucleoside triphosphate. Formamidopyrimidine nucleoside triphosphate + H2O <=> 2,5-Diaminopyrimidine nucleoside triphosphate + Formate (R05046, EC 3.5.4.16). Catalysed by GTP cyclohydrolase IA: folE.
3) 2,5-Diaminopyrimidine nucleoside triphosphate <=> 2,5-Diamino-6-(5'-triphosphoryl-3',4'-trihydroxy-2'-oxopentyl)-amino-4-oxopyrimidine (R05048, EC 3.5.4.16). Catalysed by GTP cyclohydrolase IA: folE.
4) 2,5-Diamino-6-(5'-triphosphoryl-3',4'-trihydroxy-2'-oxopentyl)-amino-4-oxopyrimidine => 7,8-Dihydroneopterin 3'-triphosphate. 7,8-Dihydroneopterin 3'-triphosphate + H2O <=> 2,5-Diamino-6-(5'-triphosphoryl-3',4'-trihydroxy-2'-oxopentyl)-amino-4-oxopyrimidine (R04639, EC 3.5.4.16). Catalysed by GTP cyclohydrolase IA: folE.
5) 7,8-Dihydroneopterin 3'-triphosphate => Dihydroneopterin phosphate. 7,8-Dihydroneopterin 3'-triphosphate + H2O <=> Dihydroneopterin phosphate + Diphosphate (R04638, EC 3.6.1.67). Catalysed by dihydroneopterin triphosphate diphosphatase: nudB (EFER_1207).
6) Dihydroneopterin phosphate => 7,8-Dihydroneopterin. Reaction R04621. No gene is listed for this step.
- Alternative to steps 5-6: 7,8-Dihydroneopterin 3'-triphosphate => 7,8-Dihydroneopterin. 7,8-Dihydroneopterin 3'-triphosphate + 3 H2O <=> 7,8-Dihydroneopterin + 3 Orthophosphate (R04620, EC 3.1.3.1). Catalysed by alkaline phosphatase: phoA (EFER_2640).
7) 7,8-Dihydroneopterin => 6-(Hydroxymethyl)-7,8-dihydropterin. 7,8-Dihydroneopterin <=> Glycolaldehyde + 6-(Hydroxymethyl)-7,8-dihydropterin (R03504, EC 4.1.2.25). Catalysed by 7,8-dihydroneopterin aldolase/epimerase/oxygenase: folB (EFER_3003).
8) 6-(Hydroxymethyl)-7,8-dihydropterin => 6-Hydroxymethyl-7,8-dihydropterin diphosphate. ATP + 6-(Hydroxymethyl)-7,8-dihydropterin <=> AMP + 6-Hydroxymethyl-7,8-dihydropterin diphosphate (R03503, EC 2.7.6.3). Catalysed by 2-amino-4-hydroxy-6-hydroxymethyldihydropteridine diphosphokinase: folK (EFER_0165).
9) From the product of step 7: 6-(Hydroxymethyl)-7,8-dihydropterin => Dihydropteroate. 6-(Hydroxymethyl)-7,8-dihydropterin + 4-Aminobenzoate <=> Dihydropteroate + H2O (R03066, EC 2.5.1.15). Catalysed by dihydropteroate synthase: folP (EFER_3154).
10) From the product of step 8: 6-Hydroxymethyl-7,8-dihydropterin diphosphate => Dihydropteroate. 6-Hydroxymethyl-7,8-dihydropterin diphosphate + 4-Aminobenzoate <=> Diphosphate + Dihydropteroate (R03067, EC 2.5.1.15). Catalysed by dihydropteroate synthase: folP.
11) Dihydropteroate => Dihydrofolate. ATP + Dihydropteroate + L-Glutamate <=> ADP + Orthophosphate + Dihydrofolate (R02237, EC 6.3.2.12, 6.3.2.17). Catalysed by dihydrofolate synthase / folylpolyglutamate synthase: folC (EFER_0848).
12) Dihydrofolate <=> Tetrahydrofolate. Tetrahydrofolate + NAD+ <=> Dihydrofolate + NADH + H+ (R00936, EC 1.5.1.3). Catalysed by dihydrofolate reductase: folA (EFER_0056); dihydromonapterin reductase / dihydrofolate reductase: folM (EFER_1431). Alternatively: Tetrahydrofolate + NADP+ <=> Dihydrofolate + NADPH + H+ (R00939, EC 1.5.1.3). Catalysed by dihydrofolate reductase: folA; dihydromonapterin reductase / dihydrofolate reductase: folM.

## Reaction sequence 2
1) GTP => Formamidopyrimidine nucleoside triphosphate. Reaction R00428 (folE), as in step 1 of reaction sequence 1.
2) Formamidopyrimidine nucleoside triphosphate => 2,5-Diaminopyrimidine nucleoside triphosphate. Reaction R05046 (folE), as in step 2 of reaction sequence 1.
3) 2,5-Diaminopyrimidine nucleoside triphosphate => 2,5-Diamino-6-(5'-triphosphoryl-3',4'-trihydroxy-2'-oxopentyl)-amino-4-oxopyrimidine. Reaction R05048 (folE), as in step 3 of reaction sequence 1.
4) 2,5-Diamino-6-(5'-triphosphoryl-3',4'-trihydroxy-2'-oxopentyl)-amino-4-oxopyrimidine => 7,8-Dihydroneopterin 3'-triphosphate. Reaction R04639 (folE), as in step 4 of reaction sequence 1.
5) 7,8-Dihydroneopterin 3'-triphosphate => 6-Carboxy-5,6,7,8-tetrahydropterin. 7,8-Dihydroneopterin 3'-triphosphate + H2O <=> 6-Carboxy-5,6,7,8-tetrahydropterin + Acetaldehyde + Triphosphate (R09959, EC 4.1.2.50). Catalysed by 6-pyruvoyltetrahydropterin/6-carboxytetrahydropterin synthase: ygcM (EFER_0297).
6) 6-Carboxy-5,6,7,8-tetrahydropterin => 7-Carboxy-7-carbaguanine. 6-Carboxy-5,6,7,8-tetrahydropterin <=> 7-Carboxy-7-carbaguanine + Ammonia (R10002, EC 4.3.99.3). Catalysed by 7-carboxy-7-deazaguanine synthase: ygcF (EFER_0293).
7) 7-Carboxy-7-carbaguanine => 7-Cyano-7-carbaguanine. 2 ATP + Ammonia + 7-Carboxy-7-carbaguanine <=> 2 AMP + 2 Diphosphate + 7-Cyano-7-carbaguanine (R09978, EC 6.3.4.20). Catalysed by 7-cyano-7-deazaguanine synthase: queC (EFER_2573).
8) 7-Cyano-7-carbaguanine => 7-Aminomethyl-7-carbaguanine. 7-Aminomethyl-7-carbaguanine + 2 NADP+ <=> 7-Cyano-7-carbaguanine + 2 NADPH + 2 H+ (R07605, EC 1.7.1.13). Catalysed by 7-cyano-7-deazaguanine reductase: queF (EFER_0266).

## Reaction sequence 3
1) GTP => (8S)-3',8-Cyclo-7,8-dihydroguanosine 5'-triphosphate. GTP + S-Adenosyl-L-methionine + Reduced acceptor <=> (8S)-3',8-Cyclo-7,8-dihydroguanosine 5'-triphosphate + 5'-Deoxyadenosine + L-Methionine + Acceptor (R09394, EC 4.1.99.22). Catalysed by GTP 3',8-cyclase: moaA (EFER_2330).
2) (8S)-3',8-Cyclo-7,8-dihydroguanosine 5'-triphosphate => Precursor Z. (8S)-3',8-Cyclo-7,8-dihydroguanosine 5'-triphosphate + H2O <=> Precursor Z + Diphosphate (R11372, EC 4.6.1.17). Catalysed by cyclic pyranopterin monophosphate synthase: moaC (EFER_2328).
3) Precursor Z => Molybdopterin. Precursor Z + 2 Thiocarboxy-[sulfur-carrier protein] <=> Molybdopterin + 2 Sulfur-carrier protein (R09395, EC 2.8.1.12). Catalysed by molybdopterin synthase catalytic subunit: moaE (EFER_2326).
4) Molybdopterin => Adenylated molybdopterin. ATP + Molybdopterin <=> Diphosphate + Adenylated molybdopterin (R09726, EC 2.7.7.75). Catalysed by molybdopterin adenylyltransferase: moaB (EFER_2329); molybdopterin adenylyltransferase: mogA (EFER_0008).
5) Adenylated molybdopterin => Molybdoenzyme molybdenum cofactor. Adenylated molybdopterin + Molybdate <=> Molybdoenzyme molybdenum cofactor + AMP + H2O (R09735, EC 2.10.1.1). Catalysed by molybdopterin molybdotransferase: moeA (EFER_0969).

## Further reactions
- GTP => 2,5-Diamino-6-(5-phospho-D-ribosylamino)pyrimidin-4(3H)-one. GTP + 4 H2O <=> Formate + 2,5-Diamino-6-(5-phospho-D-ribosylamino)pyrimidin-4(3H)-one + 2 Orthophosphate (R00425, EC 3.5.4.25). Catalysed by GTP cyclohydrolase II: ribA (EFER_1677).
- 7,8-Dihydroneopterin 3'-triphosphate => 6-Pyruvoyltetrahydropterin. 7,8-Dihydroneopterin 3'-triphosphate <=> 6-Pyruvoyltetrahydropterin + Triphosphate (R04286, EC 4.2.3.12). Catalysed by 6-pyruvoyltetrahydropterin/6-carboxytetrahydropterin synthase: ygcM.
- 7,8-Dihydroneopterin 3'-triphosphate <=> 7,8-Dihydromonapterin 3'-triphosphate (R11082, EC 5.1.99.7). Catalysed by D-erythro-7,8-dihydroneopterin triphosphate epimerase: folX (EFER_0860).
- 7,8-Dihydroneopterin => 7,8-Dihydroxanthopterin. 7,8-Dihydroneopterin + Oxygen <=> 7,8-Dihydroxanthopterin + Formate + Glycolaldehyde (R11037, EC 1.13.11.81). Catalysed by 7,8-dihydroneopterin aldolase/epimerase/oxygenase: folB.
- 7,8-Dihydroneopterin <=> 7,8-Dihydromonapterin (R11073, EC 5.1.99.8). Catalysed by 7,8-dihydroneopterin aldolase/epimerase/oxygenase: folB.
- 7,8-Dihydromonapterin => 5,6,7,8-Tetrahydromonapterin. 5,6,7,8-Tetrahydromonapterin + NADP+ <=> 7,8-Dihydromonapterin + NADPH + H+ (R11019, EC 1.5.1.50). Catalysed by dihydromonapterin reductase / dihydrofolate reductase: folM.
- Dihydrofolate <=> Folate. Dihydrofolate + NAD+ <=> Folate + NADH + H+ (R02235, EC 1.5.1.3). Catalysed by dihydrofolate reductase: folA.
- Folate => Tetrahydrofolate. Tetrahydrofolate + 2 NAD+ <=> Folate + 2 NADH + 2 H+ (R00937, EC 1.5.1.3). Catalysed by dihydrofolate reductase: folA.
- Tetrahydrofolate <=> THF-L-glutamate. ATP + Tetrahydrofolate + L-Glutamate <=> ADP + Orthophosphate + THF-L-glutamate (R00942, EC 6.3.2.17). Catalysed by dihydrofolate synthase / folylpolyglutamate synthase: folC.
- Folate => Tetrahydrofolate. Tetrahydrofolate + 2 NADP+ <=> Folate + 2 NADPH + 2 H+ (R00940, EC 1.5.1.3). Catalysed by dihydrofolate reductase: folA.
- Dihydrofolate <=> Folate. Dihydrofolate + NADP+ <=> Folate + NADPH + H+ (R02236, EC 1.5.1.3). Catalysed by dihydrofolate reductase: folA.
- 7,8-Dihydrobiopterin => Tetrahydrobiopterin. Tetrahydrobiopterin + NADP+ <=> 7,8-Dihydrobiopterin + NADPH + H+ (R11765, EC 1.5.1.3). Catalysed by dihydrofolate reductase: folA.
- Molybdoenzyme molybdenum cofactor => Guanylyl molybdenum cofactor. Molybdoenzyme molybdenum cofactor + GTP <=> Guanylyl molybdenum cofactor + Diphosphate (R11581, EC 2.7.7.77). Catalysed by molybdenum cofactor guanylyltransferase: mobA (EFER_3619).
- Molybdoenzyme molybdenum cofactor => Cytidylyl molybdenum cofactor. Molybdoenzyme molybdenum cofactor + CTP <=> Cytidylyl molybdenum cofactor + Diphosphate (R11582, EC 2.7.7.76). Catalysed by molybdenum cofactor cytidylyltransferase: EFER_2823.
- Chorismate => 4-Amino-4-deoxychorismate. Chorismate + L-Glutamine <=> 4-Amino-4-deoxychorismate + L-Glutamate (R01716, EC 2.6.1.85). Catalysed by para-aminobenzoate synthetase component II: pabA (EFER_3333); para-aminobenzoate synthetase component I: pabB (EFER_1264).
- 4-Amino-4-deoxychorismate => 4-Aminobenzoate. 4-Amino-4-deoxychorismate <=> 4-Aminobenzoate + Pyruvate (R05553, EC 4.1.3.38). Catalysed by 4-amino-4-deoxychorismate lyase: pabC (EFER_1831).
- THF-polyglutamate <=> THF-polyglutamate. ATP + THF-polyglutamate(n) + L-Glutamate <=> ADP + Orthophosphate + THF-polyglutamate(n+1) (R04241, EC 6.3.2.17). Catalysed by dihydrofolate synthase / folylpolyglutamate synthase: folC.

The pathway described above: Folate biosynthesis - Escherichia fergusonii
KEGG pathway efe00790
Class: Metabolism > Metabolism of cofactors and vitamins

## Modules complete in this genome
- Tetrahydrofolate biosynthesis, GTP => THF (M00126)
- Molybdenum cofactor biosynthesis, GTP => molybdenum cofactor (M00880)
- PreQ1 biosynthesis, GTP => 7-Aminomethyl-7-deazaguanine (M00988)
